Fatty acids biosynthesis in Sinorhizobium meliloti 1021

Genome GCF_000006965.1 (Alphaproteobacteria); 15 of 15 orthologous groups present.

- AccA, Acetyl-CoA carboxylase alpha subunit (COG0825; EC 6.4.1.2): SM_RS13740 (WP_003527479.1, 317 aa)
  hydrogencarbonate + acetyl-CoA + ATP = malonyl-CoA + ADP + phosphate + H(+)
- AccB, Biotin carboxyl carrier protein (COG0511): SM_RS06725 (WP_003533074.1, 158 aa), SM_RS07375 (WP_010969227.1, 460 aa)
- AccC, Biotin carboxylase (COG0439; EC 6.3.4.14): SM_RS06720 (WP_003533072.1, 447 aa)
  N(6)-biotinyl-L-lysyl-[protein] + hydrogencarbonate + ATP = N(6)-carboxybiotinyl-L-lysyl-[protein] + ADP + phosphate + H(+)
- AccD, Acetyl-CoA carboxylase beta subunit (COG0777; EC 6.4.1.2): SM_RS00155 (WP_003536448.1, 304 aa)
  hydrogencarbonate + acetyl-CoA + ATP = malonyl-CoA + ADP + phosphate + H(+)
- FabD, Malonyl CoA-acyl carrier protein transacylase (COG0331; EC 2.3.1.39): SM_RS05810 (WP_010969068.1, 314 aa)
  holo-[ACP] + malonyl-CoA = malonyl-[ACP] + CoA
- FabH, 3-oxoacyl-[acyl-carrier-protein] synthase III (COG0332; EC 2.3.1.41;EC 2.3.1.180): SM_RS06215 (WP_003529280.1, 323 aa)
  a fatty acyl-[ACP] + malonyl-[ACP] + H(+) = a 3-oxoacyl-[ACP] + holo-[ACP] + CO2; malonyl-[ACP] + acetyl-CoA + H(+) = 3-oxobutanoyl-[ACP] + CO2 + CoA
- FabG, 3-oxoacyl-[acyl-carrier-protein] reductase (COG1028; EC 1.1.1.100): SM_RS01510 (WP_010968478.1, 256 aa), SM_RS01855 (WP_010968528.1, 259 aa), SM_RS02940 (WP_010968674.1, 2504 aa), SM_RS03200 (WP_010968714.1, 699 aa), SM_RS03680 (WP_010968772.1, 255 aa), SM_RS04215 (WP_010968851.1, 256 aa), SM_RS05720 (WP_003532733.1, 246 aa), SM_RS05815 (WP_003531678.1, 245 aa), SM_RS05965 (WP_003531608.1, 254 aa), SM_RS08125 (WP_010969328.1, 251 aa), SM_RS08665 (WP_014529496.1, 250 aa), SM_RS08685 (WP_010969397.1, 267 aa), SM_RS08705 (WP_010969401.1, 252 aa), SM_RS09470 (WP_010969509.1, 273 aa), SM_RS09620 (WP_003535109.1, 234 aa), SM_RS11515 (WP_003536404.1, 253 aa), SM_RS11915 (WP_003532931.1, 253 aa), SM_RS12495 (WP_003525570.1, 257 aa), SM_RS12735 (WP_003525644.1, 291 aa), SM_RS12920 (WP_004434102.1, 241 aa), SM_RS13025 (WP_010970017.1, 257 aa), SM_RS13040 (WP_010970020.1, 256 aa), SM_RS13055 (WP_010970024.1, 254 aa), SM_RS13105 (WP_010970034.1, 252 aa), SM_RS13125 (WP_010970038.1, 256 aa), SM_RS15435 (WP_010970352.1, 256 aa), SM_RS15615 (WP_010970377.1, 250 aa), SM_RS16720 (WP_003535773.1, 241 aa), SM_RS16895 (WP_010970553.1, 257 aa), SM_RS17480 (WP_010974995.1, 285 aa), SM_RS18130 (WP_010975106.1, 237 aa), SM_RS19090 (WP_010975283.1, 276 aa), SM_RS19300 (WP_010975316.1, 248 aa), SM_RS19485 (WP_010975354.1, 244 aa), SM_RS19585 (WP_010975372.1, 259 aa), SM_RS20555 (WP_003534628.1, 244 aa), SM_RS21200 (WP_010975681.1, 258 aa), SM_RS21670 (WP_010975772.1, 254 aa), SM_RS21845 (WP_010975805.1, 296 aa), SM_RS22505 (WP_234826233.1, 237 aa), SM_RS22670 (WP_010975968.1, 258 aa), SM_RS22805 (WP_010975997.1, 249 aa), SM_RS23425 (WP_010976119.1, 260 aa), SM_RS23730 (WP_010976186.1, 258 aa), SM_RS23880 (WP_010976215.1, 268 aa), SM_RS24095 (WP_010976244.1, 249 aa), SM_RS24880 (WP_010967027.1, 261 aa), SM_RS24925 (WP_010967036.1, 252 aa), SM_RS25245 (WP_010967099.1, 317 aa), SM_RS25645 (WP_010967177.1, 253 aa), SM_RS25655 (WP_010967180.1, 258 aa), SM_RS25665 (WP_010967182.1, 257 aa), SM_RS25790 (WP_010967206.1, 255 aa), SM_RS26110 (WP_010967264.1, 251 aa), SM_RS26665 (WP_015445421.1, 255 aa), SM_RS27080 (WP_003532825.1, 245 aa), SM_RS27345 (WP_010967501.1, 258 aa), SM_RS28435 (WP_010967723.1, 252 aa), SM_RS28525 (WP_010967738.1, 259 aa), SM_RS28670 (WP_010967762.1, 255 aa), SM_RS29130 (WP_010967853.1, 259 aa), SM_RS29525 (WP_041170044.1, 246 aa), SM_RS29590 (WP_013845641.1, 112 aa), SM_RS30590 (WP_010968127.1, 246 aa)
  a (3R)-hydroxyacyl-[ACP] + NADP(+) = a 3-oxoacyl-[ACP] + NADPH + H(+)
- FabA, 3-hydroxymyristoyl/3-hydroxydecanoyl-[acyl carrier protein] dehydratase (COG0764; EC 4.2.1.59): SM_RS01285 (WP_010968449.1, 171 aa), SM_RS07665 (WP_010969260.1, 154 aa), SM_RS09960 (WP_010969580.1, 158 aa)
  a (3R)-hydroxyacyl-[ACP] = a (2E)-enoyl-[ACP] + H2O
- FabI, Enoyl-[acyl-carrier-protein] reductase (COG0623; EC 1.3.1.9): SM_RS01275 (WP_003534375.1, 268 aa), SM_RS04580 (WP_003532347.1, 272 aa)
  a 2,3-saturated acyl-[ACP] + NAD(+) = a (2E)-enoyl-[ACP] + NADH + H(+)
- FabB, 3-oxoacyl-[acyl-carrier-protein] synthase (COG0304; EC 2.3.1.41): SM_RS01280 (WP_003534376.1, 406 aa), SM_RS05825 (WP_010969069.1, 421 aa), SM_RS09950 (WP_003530769.1, 427 aa), SM_RS09955 (WP_010969579.1, 400 aa), SM_RS27075 (WP_010967448.1, 402 aa)
  a fatty acyl-[ACP] + malonyl-[ACP] + H(+) = a 3-oxoacyl-[ACP] + holo-[ACP] + CO2
- PaaJ, Acetyl-CoA acetyltransferase (COG0183; EC 2.3.1.9): SM_RS02725 (WP_003530141.1, 402 aa), SM_RS04520 (WP_010968893.1, 397 aa), SM_RS08675 (WP_010969396.1, 389 aa), SM_RS16725 (WP_010970528.1, 393 aa), SM_RS24375 (WP_010976289.1, 400 aa), SM_RS28665 (WP_010967761.1, 396 aa)
  2 acetyl-CoA = acetoacetyl-CoA + CoA
- FadB, 3-hydroxyacyl-CoA dehydrogenase (COG1250; EC 1.1.1.35): SM_RS02720 (WP_010968640.1, 737 aa), SM_RS11530 (WP_003537893.1, 496 aa), SM_RS13560 (WP_010970098.1, 290 aa), SM_RS24620 (WP_010976329.1, 438 aa)
  a (3S)-3-hydroxyacyl-CoA + NAD(+) = a 3-oxoacyl-CoA + NADH + H(+)
- CaiD, Enoyl-CoA hydratase/carnithine racemase (COG1024; EC 4.2.1.17;EC 4.2.1.149): SM_RS01875 (WP_010968532.1, 257 aa), SM_RS02720 (WP_010968640.1, 737 aa), SM_RS04465 (WP_010968885.1, 250 aa), SM_RS06335 (WP_010969132.1, 273 aa), SM_RS11545 (WP_013844655.1, 260 aa), SM_RS11685 (WP_010969826.1, 263 aa), SM_RS16930 (WP_010970558.1, 259 aa), SM_RS20620 (WP_003534600.1, 261 aa), SM_RS24105 (WP_010976246.1, 356 aa), SM_RS24625 (WP_003528003.1, 263 aa), SM_RS28545 (WP_010967742.1, 256 aa)
  (1) a 4-saturated-(3S)-3-hydroxyacyl-CoA = a (3E)-enoyl-CoA + H2O. (2) a (3S)-3-hydroxyacyl-CoA = a (2E)-enoyl-CoA + H2O; (R)-carnitinyl-CoA = crotonobetainyl-CoA + H2O
- CaiA, Acyl-CoA dehydrogenase (COG1960; EC 1.3.99.-): SM_RS02730 (WP_010968641.1, 598 aa), SM_RS04460 (WP_010968884.1, 593 aa), SM_RS06650 (WP_003533037.1, 550 aa), SM_RS11535 (WP_010969804.1, 386 aa), SM_RS20595 (WP_010975571.1, 387 aa), SM_RS21305 (WP_010975703.1, 395 aa), SM_RS22590 (WP_010975951.1, 403 aa), SM_RS24110 (WP_010976247.1, 380 aa), SM_RS28530 (WP_010967739.1, 380 aa), SM_RS30365 (WP_010968085.1, 407 aa)
- AcpP, Acyl carrier protein (COG0236): SM_RS02940 (WP_010968674.1, 2504 aa), SM_RS09965 (WP_010969581.1, 95 aa), SM_RS11810 (WP_010969848.1, 82 aa), SM_RS20055 (WP_003533148.1, 83 aa), SM_RS20260 (WP_041169883.1, 82 aa), SM_RS23685 (WP_010976177.1, 88 aa), SM_RS27070 (WP_003532819.1, 93 aa)
